A KEGG organism pathway
Organism: Obesumbacterium proteus (Prokaryotes > Bacteria > Enterobacteria > Obesumbacterium)
The steps and any description are KEGG's general ones. This genome's genes are matched to them by orthology.

Reactions:
  3-Chloro-2-methyldienelactone => 3-Chloro-2-methylmaleylacetate. 3-Chloro-2-methyldienelactone + H2O <=> 3-Chloro-2-methylmaleylacetate (R09220, EC 3.1.1.45). Catalysed by carboxymethylenebutenolidase: DSM2777_01960.
  2-Chloro-5-methyl-cis-dienelactone => 2-Chloro-5-methylmaleylacetate. 2-Chloro-5-methyl-cis-dienelactone + H2O <=> 2-Chloro-5-methylmaleylacetate (R09222, EC 3.1.1.45). Catalysed by carboxymethylenebutenolidase: DSM2777_01960.

Name of this pathway: Toluene degradation - Obesumbacterium proteus
KEGG pathway opo00623
Class: Metabolism > Xenobiotics biodegradation and metabolism
